Organism: Oryza brachyantha
Source: MapMan bin assignment (PLAZA 5.0)

Genes assigned to this bin (5):
- OB04G33110
- LOC102708915 (helicase-like transcription factor CHR28)
- LOC102702722 (DNA repair protein RAD5A)
- OB07G29550
- LOC102721159 (DNA repair protein RAD5B)

MapMan bin: Chromatin organisation > nucleosome remodeling > other chromatin remodeling activities > Rad5/16-like group > chromatin remodeling factor (Rad5)
Identifier: 12.4.8.3.1
Parent bin: Chromatin organisation > nucleosome remodeling > other chromatin remodeling activities > Rad5/16-like group
